Bnip2
Organism: Mus musculus (translated from human by orthology)
Evidence: text mining, prediction, high-throughput screens or automatic expansion of pathway diagrams; not curated as such by hand
Identifier: O54940
Protein name: BCL2/adenovirus E1B 19 kDa protein-interacting protein 2

Text-mined or predicted regulation:
Transcription factors without a cited paper, each regulates transcription of Bnip2: Ctcf, E2f4, Egr1, Ets1, Foxp1, Mitf, Prdm14, Spi1, Stat1, Tal1, Tfap2c [PAZAR, DoRothEA confidence D]; Smad4 [ARACNe-GTEx, ReMap, DoRothEA confidence C]